# RNA biosynthesis > RNA polymerase II-dependent transcription > transcription co-activation > TFIId complex > component TAF14

Organism: Phyllostachys edulis
Source: MapMan bin assignment (PLAZA 5.0)

Genes assigned to this bin (2):
- PH02Gene20291
- PH02Gene12998

Identifier: 15.3.4.2.9
Parent bin: RNA biosynthesis > RNA polymerase II-dependent transcription > transcription co-activation > TFIId complex
